Organism: Chitinibacter fontanus. Proteins placed by automatic annotation (unreviewed entries).

Sub-pathway: dimethylallyl diphosphate from (2E)-4-hydroxy-3-methylbutenyl diphosphate
Step 1 of 1: 4-hydroxy-3-methylbut-2-enyl diphosphate reductase (EC 1.17.7.4). Genes: ispH (HZU75_16160, A0A7D5ZJK0)
  dimethylallyl diphosphate + 2 oxidized [2Fe-2S]-[ferredoxin] + H2O = (2E)-4-hydroxy-3-methylbut-2-enyl diphosphate + 2 reduced [2Fe-2S]-[ferredoxin] + 2 H(+) [RHEA:24825]
  isopentenyl diphosphate + 2 oxidized [2Fe-2S]-[ferredoxin] + H2O = (2E)-4-hydroxy-3-methylbut-2-enyl diphosphate + 2 reduced [2Fe-2S]-[ferredoxin] + 2 H(+) [RHEA:24488]

Pathway: dimethylallyl diphosphate biosynthesis (isoprenoid biosynthesis) in Chitinibacter fontanus.
